Novobiocin biosynthesis - Paraburkholderia atlantica CCGE1002
KEGG pathway bge00401
Organism: Paraburkholderia atlantica CCGE1002 (Prokaryotes > Bacteria > Betaproteobacteria > Paraburkholderia)
Projected from a reference pathway through KEGG orthologs, so not all of it need apply to this organism.
Class: Metabolism > Biosynthesis of other secondary metabolites

[Reactions]
* L-Tyrosine <=> 3-(4-Hydroxyphenyl)pyruvate. L-Tyrosine + 2-Oxoglutarate <=> 3-(4-Hydroxyphenyl)pyruvate + L-Glutamate (R00734, EC 2.6.1.57, 2.6.1.9). Catalysed by histidinol-phosphate aminotransferase: BC1002_2235, BC1002_2817, BC1002_0307; aromatic-amino-acid transaminase: BC1002_1012, BC1002_3968, BC1002_6707.
* Prephenate => 3-(4-Hydroxyphenyl)pyruvate. Prephenate + NAD+ <=> 3-(4-Hydroxyphenyl)pyruvate + CO2 + NADH + H+ (R01728, EC 1.3.1.12). Catalysed by prephenate dehydrogenase: BC1002_2234.
